Gut microbiome atlas model msp_0069: Aminoacyl-tRNA biosynthesis
Organism: Bacteroides vulgatus (metagenomic species pangenome msp_0069)
18 reactions.
The model file names no subsystems; reactions are grouped by the subsystem or pathway that their identifiers have in BiGG, VMH, KEGG or MetaCyc, so a group may be only a fragment of its pathway.

1. L-Tyrosine:tRNA(Tyr) ligase (AMP-forming) (rxn06280), EC 6.1.1.1
   ATP + H+ + L-Tyrosine + tRNA(Tyr) → PPi + AMP + L-Tyrosyl-tRNA(Tyr)  (cytosol)

2. L-Alanine:tRNA(Ala) ligase (AMP-forming) (rxn06300), EC 6.1.1.7
   ATP + L-Alanine + H+ + tRNA(Ala) → PPi + AMP + L-Alanyl-tRNA  (cytosol)

3. L-Arginine:tRNA(Arg) ligase (AMP-forming) (rxn06432), EC 6.1.1.19
   ATP + L-Arginine + H+ + tRNA(Arg) → PPi + AMP + L-Arginyl-tRNA  (cytosol)

4. L-Asparagine:tRNA(Asn) ligase (AMP-forming) (rxn06434), EC 6.1.1.22
   ATP + H+ + L-Asparagine + tRNA(Asn) → PPi + AMP + Asn-tRNA(Asn)  (cytosol)

5. L-Cysteine:tRNA(Cys) ligase (AMP-forming) (rxn06435), EC 6.1.1.16
   ATP + H+ + L-Cysteine + tRNA(Cys) → PPi + AMP + L-Cysteinyl-tRNA(Cys)  (cytosol)

6. L-Glutamine:tRNA(Gln) ligase (AMP-forming) (rxn06437), EC 6.1.1.18
   ATP + L-Glutamine + H+ + tRNA(Gln) → PPi + AMP + Gln-tRNA(Gln)  (cytosol)

7. Glycine:tRNA(Gly) ligase (AMP-forming) (rxn06438), EC 6.1.1.14
   ATP + Glycine + H+ + tRNA(Gly) → PPi + AMP + Glycyl-tRNA(Gly)  (cytosol)

8. L-Histidine:tRNA(His) ligase (AMP-forming) (rxn06439), EC 6.1.1.21
   ATP + H+ + L-Histidine + tRNA(His) → PPi + AMP + L-Histidyl-tRNA(His)  (cytosol)

9. L-Isoleucine:tRNA(Ile) ligase (AMP-forming) (rxn06440), EC 6.1.1.5
   ATP + H+ + L-Isoleucine + tRNA(Ile) → PPi + AMP + L-Isoleucyl-tRNA(Ile)  (cytosol)

10. L-Leucine:tRNA(Leu) ligase (AMP-forming) (rxn06441), EC 6.1.1.4
   ATP + H+ + L-Leucine + tRNA(Leu) → PPi + AMP + L-Leucyl-tRNA  (cytosol)

11. L-Methionine:tRNAMet ligase (AMP-forming) (rxn06443), EC 6.1.1.10
   ATP + L-Methionine + H+ + tRNA(Met) → PPi + AMP + L-Methionyl-tRNA  (cytosol)

12. L-Phenylalanine:tRNA(Ala) ligase (AMP-forming) (rxn06444), EC 6.1.1.20
   ATP + L-Phenylalanine + H+ + tRNA(Phe) → PPi + AMP + L-Phenylalanyl-tRNA(Phe)  (cytosol)

13. L-Proline:tRNA(Pro) ligase (AMP-forming) (rxn06445), EC 6.1.1.15
   ATP + H+ + L-Proline + tRNA(Pro) → PPi + AMP + L-Prolyl-tRNA(Pro)  (cytosol)

14. L-Serine:tRNA(Ser) ligase (AMP-forming) (rxn06446), EC 6.1.1.11
   ATP + L-Serine + tRNA(Ser) → PPi + AMP + L-Seryl-tRNA(Ser)  (cytosol)

15. L-Threonine:tRNA(Thr) ligase (AMP-forming) (rxn06447), EC 6.1.1.3
   ATP + L-Threonine + tRNA(Thr) → PPi + AMP + L-Threonyl-tRNA(Thr)  (cytosol)

16. L-Tryptophan -tRNA(Trp) ligase (AMP-forming) (rxn06448), EC 6.1.1.2
   ATP + L-Tryptophan + H+ + tRNA(Trp) → PPi + AMP + L-Tryptophanyl-tRNA(Trp)  (cytosol)

17. L-Valine:tRNAVal ligase (AMP-forming) (rxn06449), EC 6.1.1.9
   ATP + H+ + L-Valine + tRNA(Val) → PPi + AMP + L-Valyl-tRNA(Val)  (cytosol)

18. L-Aspartate:tRNA(Asp) ligase (AMP-forming) (rxn06936), EC 6.1.1.12, 6.1.1.23
   ATP + L-Aspartate + H+ + tRNA(Asp) → PPi + AMP + L-Aspartyl-tRNA(Asp)  (cytosol)